Organism: Rattus norvegicus (translated from human by orthology)
Evidence: text mining, prediction, high-throughput screens or automatic expansion of pathway diagrams; not curated as such by hand

Text-mined or predicted regulation:
1. Transcription factors without a cited paper, each regulates transcription of [this gene product]: A0A8I5ZMQ8, Egr1, Runx1, Tp53 [PAZAR, DoRothEA confidence D]

Target: Alkal1
Identifier: M0R9C8